Gut microbiome atlas model msp_0867: Drug metabolism - cytochrome P450
Organism: unclassified Clostridiales 5 (metagenomic species pangenome msp_0867)
6 reactions.
The model file names no subsystems; reactions are grouped by the subsystem or pathway that their identifiers have in BiGG, VMH, KEGG or MetaCyc, so a group may be only a fragment of its pathway.

1. alcophosphamide:NAD+ oxidoreductase (rxn11809), EC 1.1.1.1
   NADH + H+ + Aldophosphamide <-> NAD + Alcophosphamide  (cytosol)

2. 2-phenyl-1,3-propanediol monocarbamate:NAD+ oxidoreductase (rxn11834), EC 1.1.1.1
   NADH + H+ + 3-Carbamoyl-2-phenylpropionaldehyde -> NAD + 2-Phenyl-1,3-propanediol monocarbamate  (cytosol)

3. 4-hydroxy-5-phenyltetrahydro-1,3-oxazin-2-one:NAD+ oxidoreductase (rxn11838), EC 1.1.1.1
   NADH + H+ + 5-Phenyl-1,3-oxazinane-2,4-dione -> NAD + 4-Hydroxy-5-phenyltetrahydro-1,3-oxazin-2-one  (cytosol)

4. didemethylcitalopram:oxygen (rxn11875), EC 1.4.3.4
   H2O + O2 + Didemethylcitalopram -> NH3 + H2O2 + Citalopram aldehyde  (cytosol)

5. Citalopram:oxygen oxidoreductase(deaminating)(flavin-containing) (rxn12038), EC 1.4.3.4
   H2O + O2 + Citalopram -> H2O2 + (CH3)2NH + Citalopram aldehyde  (cytosol)

6. Demethylcitalopram:oxygen (rxn12039), EC 1.4.3.4
   H2O + O2 + Demethylcitalopram -> H2O2 + Methanamine + Citalopram aldehyde  (cytosol)